Thiamine diphosphate biosynthesis in Flavobacterium beibuense

Class: Cofactor biosynthesis. Proteins placed by automatic annotation (unreviewed entries).

Sub-pathway: 4-methyl-5-(2-phosphoethyl)-thiazole from 5-(2-hydroxyethyl)-4-methylthiazole
Step 1 of 1: hydroxyethylthiazole kinase (EC 2.7.1.50). Genes: thiM (NU09_2500, A0A444W8Z2)
  5-(2-hydroxyethyl)-4-methylthiazole + ATP = 4-methyl-5-(2-phosphooxyethyl)-thiazole + ADP + H(+) [RHEA:24212]

Sub-pathway: thiamine phosphate from 4-amino-2-methyl-5-diphosphomethylpyrimidine and 4-methyl-5-(2-phosphoethyl)-thiazole
Step 1 of 1: thiamine phosphate synthase (EC 2.5.1.3). Genes: thiE (NU09_2501, A0A444W866)
  2-[(2R,5Z)-2-carboxy-4-methylthiazol-5(2H)-ylidene]ethyl phosphate + 4-amino-2-methyl-5-(diphosphooxymethyl)pyrimidine + 2 H(+) = thiamine phosphate + CO2 + diphosphate [RHEA:47844]
  4-methyl-5-(2-phosphooxyethyl)-thiazole + 4-amino-2-methyl-5-(diphosphooxymethyl)pyrimidine + H(+) = thiamine phosphate + diphosphate [RHEA:22328]
  2-(2-carboxy-4-methylthiazol-5-yl)ethyl phosphate + 4-amino-2-methyl-5-(diphosphooxymethyl)pyrimidine + 2 H(+) = thiamine phosphate + CO2 + diphosphate [RHEA:47848]

Sub-pathway: thiamine diphosphate from thiamine phosphate
Step 1 of 1: thiamine-phosphate kinase (EC 2.7.4.16). Genes: thiL (NU09_2932, A0A444W7A9)
  thiamine phosphate + ATP = thiamine diphosphate + ADP [RHEA:15913]

Not placed at a step:
Member: aminopyrimidine aminohydrolase (EC 3.5.99.2). Genes: NU09_2503 (A0A444W895)
  4-amino-5-aminomethyl-2-methylpyrimidine + H2O = 4-amino-5-hydroxymethyl-2-methylpyrimidine + NH4(+) [RHEA:31799]
  thiamine + H2O = 5-(2-hydroxyethyl)-4-methylthiazole + 4-amino-5-hydroxymethyl-2-methylpyrimidine + H(+) [RHEA:17509]
